Organism: Physcomitrium patens
Source: MapMan bin assignment (MapMan store resource 542)

Alpha chain (2):
pp3c1_16900v3.1, pp3c2_3730v3.1

Beta chain (2):
pp3c12_19430v3.1, pp3c8_4960v3.1

MapMan bin: Lipid metabolism > fatty acid metabolism > citrate shuttle > ATP-dependent citrate lyase heterodimer
Identifier: 5.1.1.2
Parent bin: Lipid metabolism > fatty acid metabolism > citrate shuttle
Child terms with annotated genes: Lipid metabolism > fatty acid metabolism > citrate shuttle > ATP-dependent citrate lyase heterodimer > alpha chain (2); Lipid metabolism > fatty acid metabolism > citrate shuttle > ATP-dependent citrate lyase heterodimer > beta chain (2)
